Chromatin organisation > post-translational histone modification > histone deacetylation > HD1 histone deacetylase family > class-I histone deacetylase activities > HDA9-PWR deacetylation complex
Sequoiadendron giganteum, MapMan bin assignment (PLAZA 5.0)

Identifier: 12.3.2.1.1.1
Parent bin: Chromatin organisation > post-translational histone modification > histone deacetylation > HD1 histone deacetylase family > class-I histone deacetylase activities
Child terms with annotated genes: Chromatin organisation > post-translational histone modification > histone deacetylation > HD1 histone deacetylase family > class-I histone deacetylase activities > HDA9-PWR deacetylation complex > deacetylase component HDA9 (1); Chromatin organisation > post-translational histone modification > histone deacetylation > HD1 histone deacetylase family > class-I histone deacetylase activities > HDA9-PWR deacetylation complex > component PWR (2); Chromatin organisation > post-translational histone modification > histone deacetylation > HD1 histone deacetylase family > class-I histone deacetylase activities > HDA9-PWR deacetylation complex > component HOS15 (1)

Chromatin organisation > post-translational histone modification > histone deacetylation > HD1 histone deacetylase family > class-I histone deacetylase activities > HDA9-PWR deacetylation complex > deacetylase component HDA9 (1):
SEGI_08891

Chromatin organisation > post-translational histone modification > histone deacetylation > HD1 histone deacetylase family > class-I histone deacetylase activities > HDA9-PWR deacetylation complex > component PWR (2):
SEGI_14984 SEGI_14396

Chromatin organisation > post-translational histone modification > histone deacetylation > HD1 histone deacetylase family > class-I histone deacetylase activities > HDA9-PWR deacetylation complex > component HOS15 (1):
SEGI_04363
